Pyruvate oxidation in Desulfosarcina alkanivorans PL12

Genome GCF_009688945.1 (Thermodesulfobacteriota); 7 of 10 orthologous groups present.

- AceF, Pyruvate/2-oxoglutarate dehydrogenase complex, dihydrolipoamide acyltransferase (E2) component (COG0508; EC 2.3.1.12): DSCA_RS14625 (WP_155317124.1, 416 aa), DSCA_RS21070 (WP_155318308.1, 429 aa)
  N(6)-[(R)-dihydrolipoyl]-L-lysyl-[protein] + acetyl-CoA = N(6)-[(R)-S(8)-acetyldihydrolipoyl]-L-lysyl-[protein] + CoA
- PorA, Pyruvate:ferredoxin oxidoreductase or related 2-oxoacid:ferredoxin oxidoreductase, alpha subunit (COG0674; EC 1.2.7.1): DSCA_RS02390 (WP_155314908.1, 356 aa), DSCA_RS11825 (WP_155316640.1, 382 aa), DSCA_RS14755 (WP_167527789.1, 387 aa), DSCA_RS15970 (WP_155317371.1, 370 aa), DSCA_RS25800 (WP_155319185.1, 1215 aa)
  2 oxidized [2Fe-2S]-[ferredoxin] + pyruvate + CoA = 2 reduced [2Fe-2S]-[ferredoxin] + acetyl-CoA + CO2 + H(+)
- PorB, Pyruvate:ferredoxin oxidoreductase or related 2-oxoacid:ferredoxin oxidoreductase, beta subunit (COG1013; EC 1.2.7.1): DSCA_RS02395 (WP_155314909.1, 245 aa), DSCA_RS11820 (WP_155316627.1, 267 aa), DSCA_RS14750 (WP_155317148.1, 293 aa), DSCA_RS15965 (WP_155317370.1, 430 aa), DSCA_RS25800 (WP_155319185.1, 1215 aa)
  2 oxidized [2Fe-2S]-[ferredoxin] + pyruvate + CoA = 2 reduced [2Fe-2S]-[ferredoxin] + acetyl-CoA + CO2 + H(+)
- PorG, Pyruvate:ferredoxin oxidoreductase or related 2-oxoacid:ferredoxin oxidoreductase, gamma subunit (COG1014; EC 1.2.7.1): DSCA_RS02075 (WP_155314851.1, 190 aa), DSCA_RS02400 (WP_155314910.1, 178 aa), DSCA_RS06625 (WP_155315677.1, 197 aa), DSCA_RS11815 (WP_155316626.1, 180 aa), DSCA_RS14000 (WP_155317010.1, 190 aa), DSCA_RS14765 (WP_155317151.1, 190 aa), DSCA_RS15965 (WP_155317370.1, 430 aa), DSCA_RS25800 (WP_155319185.1, 1215 aa), DSCA_RS30760 (WP_155320058.1, 180 aa)
  2 oxidized [2Fe-2S]-[ferredoxin] + pyruvate + CoA = 2 reduced [2Fe-2S]-[ferredoxin] + acetyl-CoA + CO2 + H(+)
- PorD, Pyruvate:ferredoxin oxidoreductase or related 2-oxoacid:ferredoxin oxidoreductase, delta subunit (COG1144; EC 1.2.7.1): DSCA_RS14760 (WP_167527790.1, 398 aa), DSCA_RS19850 (WP_155318080.1, 368 aa)
  2 oxidized [2Fe-2S]-[ferredoxin] + pyruvate + CoA = 2 reduced [2Fe-2S]-[ferredoxin] + acetyl-CoA + CO2 + H(+)
- PflD, Pyruvate-formate lyase (COG1882; EC 2.3.1.54): DSCA_RS09435 (WP_155316193.1, 830 aa), DSCA_RS13545 (WP_155316933.1, 805 aa), DSCA_RS19875 (WP_155318083.1, 807 aa), DSCA_RS19890 (WP_155318086.1, 807 aa), DSCA_RS23055 (WP_155318686.1, 787 aa)
  formate + acetyl-CoA = pyruvate + CoA
- AceE, Pyruvate dehydrogenase complex, dehydrogenase (E1) component (COG2609; EC 1.2.4.1): DSCA_RS21075 (WP_155318309.1, 892 aa)
  N(6)-[(R)-lipoyl]-L-lysyl-[protein] + pyruvate + H(+) = N(6)-[(R)-S(8)-acetyldihydrolipoyl]-L-lysyl-[protein] + CO2
Not found in this genome: AcoB (COG0022), AcoA (COG1071), PDC1 (COG3961)
